One subsystem of AGORA2 Flavonifractor plautii YL31, a genome-scale metabolic model of Flavonifractor plautii YL31, version 2.01: 8 reactions and 7 genes.

1. acyl-carrier protein synthase, EC 2.7.8.7
   apoprotein + CoA => acyl carrier protein + H+ + adenosine 3,5-bismonophosphate(4-)  (cytosol)

2. 2 dehydropantoate 2 reductase, EC 1.1.1.169
   2-Dehydropantoate + H+ + NADPH <=> NADP+ + (R)-Pantoate  (cytosol)
   Genes: Flavonifractor_plautii_YL31__.RAST.CDS.2885 or Flavonifractor_plautii_YL31__.RAST.CDS.3483

3. Pantothenate Kinase, EC 2.7.1.33
   ATP + (R)-Pantothenate => D-4-Phosphopantothenate + ADP + H+  (cytosol)
   Genes: Flavonifractor_plautii_YL31__.RAST.CDS.2020 or Flavonifractor_plautii_YL31__.RAST.CDS.2224 or Flavonifractor_plautii_YL31__.RAST.CDS.2

4. Phosphopantothenate-Cysteine Ligase, EC 6.3.2.-, 6.3.2.5
   D-4-Phosphopantothenate + ATP + L-cysteine => N-((R)-4-Phosphopantothenoyl)-L-cysteine + AMP + H+ + Diphosphate  (cytosol)
   Genes: Flavonifractor_plautii_YL31__.RAST.CDS.5

5. Phosphopantothenoylcysteine Decarboxylase, EC 4.1.1.36
   N-((R)-4-Phosphopantothenoyl)-L-cysteine + H+ => CO2 + Pantetheine 4-phosphate  (cytosol)
   Genes: Flavonifractor_plautii_YL31__.RAST.CDS.5 and Flavonifractor_plautii_YL31__.RAST.CDS.5

6. Phosphopantetheine Adenylyltransferase (Ec 2.7.7.3)
   ATP + H+ + Pantetheine 4-phosphate => Dephospho-CoA + Diphosphate  (cytosol)
   Genes: Flavonifractor_plautii_YL31__.RAST.CDS.1197

7. Dephospho Coenzyme A Kinase, EC 2.7.1.24
   ATP + Dephospho-CoA => ADP + CoA + H+  (cytosol)

8. (R)-4-Phosphopantothenate:L-Cysteine Ligase Ec:6.3.2.5
   D-4-Phosphopantothenate + CTP + L-cysteine => N-((R)-4-Phosphopantothenoyl)-L-cysteine + CMP + H+ + Diphosphate  (cytosol)
   Genes: Flavonifractor_plautii_YL31__.RAST.CDS.5

Genes: Flavonifractor_plautii_YL31__.RAST.CDS.2885, Flavonifractor_plautii_YL31__.RAST.CDS.3483, Flavonifractor_plautii_YL31__.RAST.CDS.2020, Flavonifractor_plautii_YL31__.RAST.CDS.2224, Flavonifractor_plautii_YL31__.RAST.CDS.2, Flavonifractor_plautii_YL31__.RAST.CDS.5, Flavonifractor_plautii_YL31__.RAST.CDS.1197

Subsystem: CoA synthesis